# Pyrimidine metabolism - Neobacillus phoenicis
KEGG pathway npg00240
Organism: Neobacillus phoenicis (Prokaryotes > Bacteria > Bacilli > Neobacillus)
Projected from a reference pathway through KEGG orthologs, so not all of it need apply to this organism.
Only part of this genome's gene assignments is listed here.
Class: Metabolism > Nucleotide metabolism

## Reactions
Uracil <=> 5,6-Dihydrouracil. 5,6-Dihydrouracil + NAD+ <=> Uracil + NADH + H+ (R00977, EC 1.3.1.1). Catalysed by dihydropyrimidine dehydrogenase (NAD+) subunit PreA: preA (AA0X95_15195).
Thymine <=> (R)-5,6-Dihydrothymine. (R)-5,6-Dihydrothymine + NAD+ <=> Thymine + NADH + H+ (R11026, EC 1.3.1.1). Catalysed by dihydropyrimidine dehydrogenase (NAD+) subunit PreA: preA.
Orotate + 5-Phospho-alpha-D-ribose 1-diphosphate <=> Orotidine 5'-phosphate. Orotidine 5'-phosphate + Diphosphate <=> Orotate + 5-Phospho-alpha-D-ribose 1-diphosphate (R01870, EC 2.4.2.10). Catalysed by orotate phosphoribosyltransferase: pyrE (AA0X95_21375).
dTMP => dTDP. ATP + dTMP <=> ADP + dTDP (R02094, EC 2.7.4.9). Catalysed by dTMP kinase: tmk (AA0X95_02185).
UMP <=> UDP. ATP + UMP <=> ADP + UDP (R00158, EC 2.7.4.22). Catalysed by uridylate kinase: pyrH (AA0X95_21100).
Uracil => UMP. UMP + Diphosphate <=> Uracil + 5-Phospho-alpha-D-ribose 1-diphosphate (R00966, EC 2.4.2.9). Catalysed by uracil phosphoribosyltransferase: upp (AA0X95_03125).
Uridine => UMP. ATP + Uridine <=> ADP + UMP (R00964, EC 2.7.1.48). Catalysed by uridine kinase: udk (AA0X95_10430).
Uridine => UMP. UTP + Uridine <=> UDP + UMP (R00967). Catalysed by uridine kinase: udk.
Uridine => UMP. GTP + Uridine <=> GDP + UMP (R00968, EC 2.7.1.48). Catalysed by uridine kinase: udk.
Uridine => UMP. ITP + Uridine <=> IDP + UMP (R00970). Catalysed by uridine kinase: udk.
Uridine => UMP. dGTP + Uridine <=> dGDP + UMP (R01880). Catalysed by uridine kinase: udk.
Uridine => UMP. dTTP + Uridine <=> dTDP + UMP (R02097). Catalysed by uridine kinase: udk.
Uridine => UMP. dCTP + Uridine <=> dCDP + UMP (R02327). Catalysed by uridine kinase: udk.
Uridine => UMP. dUTP + Uridine <=> dUDP + UMP (R02332). Catalysed by uridine kinase: udk.
dUMP => dUDP. ATP + dUMP <=> ADP + dUDP (R02098, EC 2.7.4.9). Catalysed by dTMP kinase: tmk.
Cytidine => CMP. ATP + Cytidine <=> ADP + CMP (R00513, EC 2.7.1.48). Catalysed by uridine kinase: udk.
Cytidine => CMP. UTP + Cytidine <=> UDP + CMP (R00516). Catalysed by uridine kinase: udk.
Cytidine => CMP. GTP + Cytidine <=> GDP + CMP (R00517, EC 2.7.1.48). Catalysed by uridine kinase: udk.
Cytidine => CMP. dATP + Cytidine <=> dADP + CMP (R01548). Catalysed by uridine kinase: udk.
Cytidine => CMP. dGTP + Cytidine <=> dGDP + CMP (R02091). Catalysed by uridine kinase: udk.
Cytidine => CMP. dCTP + Cytidine <=> dCDP + CMP (R02371). Catalysed by uridine kinase: udk.
Cytidine => CMP. dUTP + Cytidine <=> dUDP + CMP (R02372). Catalysed by uridine kinase: udk.
